L-proline biosynthesis in Psychrobacter piechaudii

Class: Amino-acid biosynthesis. Proteins placed by automatic annotation (unreviewed entries).

Sub-pathway: L-glutamate 5-semialdehyde from L-glutamate
Step 1 of 2: glutamate 5-kinase (EC 2.7.2.11). Genes: proB (A1232T_01297, A0A1R4GU71)
  L-glutamate + ATP = L-glutamyl 5-phosphate + ADP [RHEA:14877]
Step 2 of 2: glutamate-5-semialdehyde dehydrogenase (EC 1.2.1.41). Genes: proA (A1232T_00482, A0A1R4GHP5)
  L-glutamate 5-semialdehyde + phosphate + NADP(+) = L-glutamyl 5-phosphate + NADPH + H(+) [RHEA:19541]

Sub-pathway: L-proline from L-glutamate 5-semialdehyde
Step 1 of 1: pyrroline-5-carboxylate reductase (EC 1.5.1.2). Genes: proC (A1232T_00351, A0A1R4GF20)
  L-proline + NAD(+) = (S)-1-pyrroline-5-carboxylate + NADH + 2 H(+) [RHEA:14105]
  L-proline + NADP(+) = (S)-1-pyrroline-5-carboxylate + NADPH + 2 H(+) [RHEA:14109]
